Pyridoxal 5'-phosphate salvage in Hymenobacter mucosus

Class: Cofactor metabolism. Proteins placed by automatic annotation (unreviewed entries).

Sub-pathway: pyridoxal 5'-phosphate from pyridoxine 5'-phosphate
Step 1 of 1: pyridoxal 5'-phosphate synthase (EC 1.4.3.5). Genes: pdxH (SAMN06269173_101176, A0A238V6J6)
  pyridoxine 5'-phosphate + O2 = pyridoxal 5'-phosphate + H2O2 [RHEA:15149]
  pyridoxamine 5'-phosphate + O2 + H2O = pyridoxal 5'-phosphate + H2O2 + NH4(+) [RHEA:15817]
